DNA replication in Pedobacter steynii

Class: Genetic information processing. Proteins placed by automatic annotation (unreviewed entries).

Member: ribonucleoside-diphosphate reductase (EC 1.17.4.1). Genes: BFS30_13060 (A0A1D7QH98), BFS30_19975 (A0A1D7QKN7), BFS30_19970 (A0A1D7QKN9), BFS30_13055 (A0A1D7QQ68), SAMN05421820_10771 (A0A1H0ADX5), SAMN05421820_10770 (A0A1H0AE78), SAMN05421820_112219 (A0A1H0HQ04)
  a 2'-deoxyribonucleoside 5'-diphosphate + [thioredoxin]-disulfide + H2O = a ribonucleoside 5'-diphosphate + [thioredoxin]-dithiol [RHEA:23252]
Other members. Genes: SAMN05421820_112218 (A0A1H0HPS0)
